Fatty acid biosynthesis in Marinobacter santoriniensis NKSG1

Class: Lipid metabolism. Proteins placed by automatic annotation (unreviewed entries).

Member: enoyl-[acyl-carrier-protein] reductase (NADH) (EC 1.3.1.9). Genes: MSNKSG1_06428 (M7CTI9)
  a 2,3-saturated acyl-[ACP] + NAD(+) = a (2E)-enoyl-[ACP] + NADH + H(+) [RHEA:10240]
Member: beta-ketoacyl-[acyl-carrier-protein] synthase III (EC 2.3.1.180). Genes: fabH (MSNKSG1_05606, M7CX22)
  malonyl-[ACP] + acetyl-CoA + H(+) = 3-oxobutanoyl-[ACP] + CO2 + CoA [RHEA:12080]
Member: 3-hydroxyacyl-[acyl-carrier-protein] dehydratase (EC 4.2.1.59). Genes: MSNKSG1_11208 (M7CNI9)
  a (3R)-hydroxyacyl-[ACP] = a (2E)-enoyl-[ACP] + H2O [RHEA:13097]
Member: 3-oxoacyl-[acyl-carrier-protein] reductase (EC 1.1.1.100). Genes: MSNKSG1_07858 (M7CRH0)
  a (3R)-hydroxyacyl-[ACP] + NADP(+) = a 3-oxoacyl-[ACP] + NADPH + H(+) [RHEA:17397]
Member: beta-ketoacyl-[acyl-carrier-protein] synthase I (EC 2.3.1.41). Genes: MSNKSG1_00621 (M7CYZ3), MSNKSG1_11213 (M7DC14)
  a fatty acyl-[ACP] + malonyl-[ACP] + H(+) = a 3-oxoacyl-[ACP] + holo-[ACP] + CO2 [RHEA:22836]
  (3Z)-decenoyl-[ACP] + malonyl-[ACP] + H(+) = 3-oxo-(5Z)-dodecenoyl-[ACP] + holo-[ACP] + CO2 [RHEA:54940]
Member: beta-ketoacyl-[acyl-carrier-protein] synthase I (EC 2.3.1.41); beta-ketoacyl-[acyl-carrier-protein] synthase II (EC 2.3.1.179). Genes: MSNKSG1_07848 (M7DDL6)
  a fatty acyl-[ACP] + malonyl-[ACP] + H(+) = a 3-oxoacyl-[ACP] + holo-[ACP] + CO2 [RHEA:22836]
  (9Z)-hexadecenoyl-[ACP] + malonyl-[ACP] + H(+) = 3-oxo-(11Z)-octadecenoyl-[ACP] + holo-[ACP] + CO2 [RHEA:55040]
Other members. Genes: MSNKSG1_12187 (M7CPT1), acpP (MSNKSG1_07853, M7D4V5)
